Sulfur metabolism in Corynebacterium lactis RW2 5
Subsystem of EMBL GEMs Corynebacterium lactis RW2 5, a genome-scale metabolic model of Corynebacterium lactis RW2 5. It holds 4 reactions and 3 genes.
The model file names no subsystems; reactions are grouped by the subsystem or pathway that their identifiers have in BiGG, VMH, KEGG or MetaCyc, so a group may be only a fragment of its pathway.

reaction | equation | compartment | EC | gene rule | PMID
FMNH2 dependent monooxygenase | Reduced FMN + O2 + Taurine => Aminoacetaldehyde + FMN + H+ + H2O + Sulfite | cytosol | - | - | -
Aminoacetaldehyde oxidation | Aminoacetaldehyde + H2O + NAD+ => Glycine + 2 H+ + NADH | cytosol | - | WP_053412506.1 | -
MSHAMID | H2O + Bimane conjugated mycothiol (mtb) => 1D-myo-inositol 2-deoxy-D-glucopyranoside + Acetyl-cystine-bimane | cytosol | - | WP_053412588.1 | -
Mycothiol synthase | Acetyl-CoA + Cys-1D-myo-inositol 2-deoxy-D-glucopyranoside => CoA + Mycothiol (reduced) | cytosol | - | WP_053412795.1 | -